Ubiquinone biosynthesis in Chaetorhynchus papuensis

Class: Cofactor biosynthesis. Proteins placed by automatic annotation (unreviewed entries).

Member: 4-hydroxybenzoate polyprenyltransferase (EC 2.5.1.39). Genes: Ubiad1 (CHAPAP_R14726, A0A7K8J6U4)
  all-trans-decaprenyl diphosphate + 4-hydroxybenzoate = 4-hydroxy-3-(all-trans-decaprenyl)benzoate + diphosphate [RHEA:44564]
  menadiol + (2E,6E,10E)-geranylgeranyl diphosphate = menaquinol-4 + diphosphate [RHEA:74083]
Other members. Genes: Coq8a (CHAPAP_R13791, A0A7K8ITE1), Coq9 (CHAPAP_R06784, A0A7K8J6H5)
